Glycerol fermentation in Neurospora tetrasperma FGSC 2508

Class: Polyol metabolism. Proteins placed by automatic annotation (unreviewed entries).

Sub-pathway: glycerone phosphate from glycerol (oxidative route)
Step 2 of 2: glycerone kinase (EC 2.7.1.29); triokinase (EC 2.7.1.28). Genes: NEUTE1DRAFT_58250 (F8MBN5), NEUTE1DRAFT_121216 (F8MG72)
  dihydroxyacetone + ATP = dihydroxyacetone phosphate + ADP + H(+) [RHEA:15773]
  D-glyceraldehyde + ATP = D-glyceraldehyde 3-phosphate + ADP + H(+) [RHEA:13941]
